A KEGG organism pathway
Organism: Nomascus leucogenys (northern white-cheeked gibbon) (Eukaryotes > Animals > Mammals > Primates)
Genes are placed on KEGG's reference pathway by orthology. The organism may not use every step.

Reaction sequence 1
1. L-Leucine <=> 4-Methyl-2-oxopentanoate. L-Leucine + 2-Oxoglutarate <=> 4-Methyl-2-oxopentanoate + L-Glutamate (R01090, EC 2.6.1.42). Catalysed by branched-chain amino acid aminotransferase: BCAT1 (100591100), BCAT2 (100591118).
2. 4-Methyl-2-oxopentanoate + Enzyme N6-(lipoyl)lysine => [Dihydrolipoyllysine-residue (2-methylpropanoyl)transferase] S-(3-methylbutanoyl)dihydrolipoyllysine. 4-Methyl-2-oxopentanoate + Thiamin diphosphate <=> 3-Methyl-1-hydroxybutyl-ThPP + CO2 (R07601, EC 1.2.4.4). Catalysed by 2-oxoisovalerate dehydrogenase E1 component subunit alpha: BCKDHA (100583180); 2-oxoisovalerate dehydrogenase E1 component subunit beta: BCKDHB (100597493). Then: 3-Methyl-1-hydroxybutyl-ThPP + Enzyme N6-(lipoyl)lysine <=> [Dihydrolipoyllysine-residue (2-methylpropanoyl)transferase] S-(3-methylbutanoyl)dihydrolipoyllysine + Thiamin diphosphate (R07602, EC 1.2.4.4). Catalysed by 2-oxoisovalerate dehydrogenase E1 component subunit alpha: BCKDHA; 2-oxoisovalerate dehydrogenase E1 component subunit beta: BCKDHB.
3. [Dihydrolipoyllysine-residue (2-methylpropanoyl)transferase] S-(3-methylbutanoyl)dihydrolipoyllysine => 3-Methylbutanoyl-CoA + Enzyme N6-(dihydrolipoyl)lysine. 3-Methylbutanoyl-CoA + Enzyme N6-(dihydrolipoyl)lysine <=> CoA + [Dihydrolipoyllysine-residue (2-methylpropanoyl)transferase] S-(3-methylbutanoyl)dihydrolipoyllysine (R04097, EC 2.3.1.168). Catalysed by 2-oxoisovalerate dehydrogenase E2 component (dihydrolipoyl transacylase): DBT (100581785).
4. Enzyme N6-(dihydrolipoyl)lysine => Enzyme N6-(lipoyl)lysine. Enzyme N6-(dihydrolipoyl)lysine + NAD+ <=> Enzyme N6-(lipoyl)lysine + NADH + H+ (R07618, EC 1.8.1.4). Catalysed by dihydrolipoyl dehydrogenase: DLD (100582270).
5. From the product of step 3: 3-Methylbutanoyl-CoA => 3-Methylcrotonyl-CoA. 3-Methylbutanoyl-CoA + FAD <=> 3-Methylcrotonyl-CoA + FADH2 (R04095, EC 1.3.8.4, 1.3.8.7). Catalysed by acyl-CoA dehydrogenase: ACADM (100600902); isovaleryl-CoA dehydrogenase: IVD (100581828).
6. 3-Methylcrotonyl-CoA => 3-Methylglutaconyl-CoA. ATP + 3-Methylcrotonyl-CoA + HCO3- <=> ADP + Orthophosphate + 3-Methylglutaconyl-CoA (R04138, EC 6.4.1.4). Catalysed by 3-methylcrotonyl-CoA carboxylase alpha subunit: MCCC1 (100590008); 3-methylcrotonyl-CoA carboxylase beta subunit: MCCC2 (100585157).
7. 3-Methylglutaconyl-CoA <=> (S)-3-Hydroxy-3-methylglutaryl-CoA. (S)-3-Hydroxy-3-methylglutaryl-CoA <=> 3-Methylglutaconyl-CoA + H2O (R02085, EC 4.2.1.18). Catalysed by methylglutaconyl-CoA hydratase: AUH (100590599).
8. (S)-3-Hydroxy-3-methylglutaryl-CoA => Acetoacetate. (S)-3-Hydroxy-3-methylglutaryl-CoA <=> Acetyl-CoA + Acetoacetate (R01360, EC 4.1.3.4). Catalysed by hydroxymethylglutaryl-CoA lyase: HMGCL (100585969), HMGCLL1 (100602995).

Reaction sequence 2
1. Propanoyl-CoA => (S)-Methylmalonyl-CoA. ATP + Propanoyl-CoA + HCO3- <=> ADP + Orthophosphate + (S)-Methylmalonyl-CoA (R01859, EC 6.4.1.3). Catalysed by propionyl-CoA carboxylase alpha subunit: PCCA (100580637); propionyl-CoA carboxylase beta subunit: PCCB (100602191).
2. (S)-Methylmalonyl-CoA <=> (R)-Methylmalonyl-CoA. (R)-Methylmalonyl-CoA <=> (S)-Methylmalonyl-CoA (R02765, EC 5.1.99.1). Catalysed by methylmalonyl-CoA/ethylmalonyl-CoA epimerase: MCEE (100582694).
3. (R)-Methylmalonyl-CoA <=> Succinyl-CoA (R00833, EC 5.4.99.2). Catalysed by methylmalonyl-CoA mutase: MMUT (100597364).

Further reactions
3-Methyl-2-oxobutanoic acid + Thiamin diphosphate => 2-Methyl-1-hydroxypropyl-ThPP. 3-Methyl-2-oxobutanoic acid + Thiamin diphosphate <=> 2-Methyl-1-hydroxypropyl-ThPP + CO2 (R07599, EC 1.2.4.4). Catalysed by 2-oxoisovalerate dehydrogenase E1 component subunit alpha: BCKDHA; 2-oxoisovalerate dehydrogenase E1 component subunit beta: BCKDHB.
2-Methyl-1-hydroxypropyl-ThPP + Enzyme N6-(lipoyl)lysine <=> [Dihydrolipoyllysine-residue (2-methylpropanoyl)transferase] S-(2-methylpropanoyl)dihydrolipoyllysine + Thiamin diphosphate (R07600, EC 1.2.4.4). Catalysed by 2-oxoisovalerate dehydrogenase E1 component subunit alpha: BCKDHA; 2-oxoisovalerate dehydrogenase E1 component subunit beta: BCKDHB.
(S)-3-Methyl-2-oxopentanoic acid + Thiamin diphosphate => 2-Methyl-1-hydroxybutyl-ThPP. (S)-3-Methyl-2-oxopentanoic acid + Thiamin diphosphate <=> 2-Methyl-1-hydroxybutyl-ThPP + CO2 (R07603, EC 1.2.4.4). Catalysed by 2-oxoisovalerate dehydrogenase E1 component subunit alpha: BCKDHA; 2-oxoisovalerate dehydrogenase E1 component subunit beta: BCKDHB.
Enzyme N6-(lipoyl)lysine + 2-Methyl-1-hydroxybutyl-ThPP => [Dihydrolipoyllysine-residue (2-methylpropanoyl)transferase] S-(2-methylbutanoyl)dihydrolipoyllysine + Thiamin diphosphate. 2-Methyl-1-hydroxybutyl-ThPP + Enzyme N6-(lipoyl)lysine <=> [Dihydrolipoyllysine-residue (2-methylpropanoyl)transferase] S-(2-methylbutanoyl)dihydrolipoyllysine + Thiamin diphosphate (R07604, EC 1.2.4.4). Catalysed by 2-oxoisovalerate dehydrogenase E1 component subunit alpha: BCKDHA; 2-oxoisovalerate dehydrogenase E1 component subunit beta: BCKDHB.
[Dihydrolipoyllysine-residue (2-methylpropanoyl)transferase] S-(2-methylbutanoyl)dihydrolipoyllysine => (S)-2-Methylbutanoyl-CoA + Enzyme N6-(dihydrolipoyl)lysine. (S)-2-Methylbutanoyl-CoA + Enzyme N6-(dihydrolipoyl)lysine <=> CoA + [Dihydrolipoyllysine-residue (2-methylpropanoyl)transferase] S-(2-methylbutanoyl)dihydrolipoyllysine (R03174, EC 2.3.1.168). Catalysed by 2-oxoisovalerate dehydrogenase E2 component (dihydrolipoyl transacylase): DBT.
(S)-2-Methylbutanoyl-CoA => 2-Methylbut-2-enoyl-CoA. (S)-2-Methylbutanoyl-CoA + Acceptor <=> 2-Methylbut-2-enoyl-CoA + Reduced acceptor (R03172, EC 1.3.8.1, 1.3.8.5, 1.3.8.7). Catalysed by butyryl-CoA dehydrogenase: ACADS (100586242); acyl-CoA dehydrogenase: ACADM; short-chain 2-methylacyl-CoA dehydrogenase: ACADSB (100603582).
2-Methylbut-2-enoyl-CoA => (2S,3S)-3-Hydroxy-2-methylbutanoyl-CoA. (2S,3S)-3-Hydroxy-2-methylbutanoyl-CoA <=> 2-Methylbut-2-enoyl-CoA + H2O (R04204, EC 4.2.1.17). Catalysed by enoyl-CoA hydratase: ECHS1 (100590909), 115834410; enoyl-CoA hydratase / 3-hydroxyacyl-CoA dehydrogenase / 3,2-trans-enoyl-CoA isomerase: EHHADH (100586768); enoyl-CoA hydratase / long-chain 3-hydroxyacyl-CoA dehydrogenase: 100593214, HADHA (100593233).
(2S,3S)-3-Hydroxy-2-methylbutanoyl-CoA <=> 2-Methylacetoacetyl-CoA. (2S,3S)-3-Hydroxy-2-methylbutanoyl-CoA + NAD+ <=> 2-Methylacetoacetyl-CoA + NADH + H+ (R04203, EC 1.1.1.178, 1.1.1.35). Catalysed by 3-hydroxyacyl-CoA dehydrogenase: HADH (100592501); enoyl-CoA hydratase / 3-hydroxyacyl-CoA dehydrogenase / 3,2-trans-enoyl-CoA isomerase: EHHADH; 3-hydroxyacyl-CoA dehydrogenase / 3-hydroxy-2-methylbutyryl-CoA dehydrogenase: HSD17B10 (100594310).
2-Methylacetoacetyl-CoA => Propanoyl-CoA + Acetyl-CoA. Propanoyl-CoA + Acetyl-CoA <=> CoA + 2-Methylacetoacetyl-CoA (R00927, EC 2.3.1.16). Catalysed by acetyl-CoA acyltransferase 2: ACAA2 (100595632); acetyl-CoA acyltransferase: HADHB (100594135); acetyl-CoA acyltransferase 1: ACAA1 (100597596).
Acetyl-CoA <=> Acetoacetyl-CoA. 2 Acetyl-CoA <=> CoA + Acetoacetyl-CoA (R00238, EC 2.3.1.16, 2.3.1.9). Catalysed by acetyl-CoA C-acetyltransferase: ACAT2 (100584626), ACAT1 (100597123); acetyl-CoA acyltransferase 2: ACAA2; acetyl-CoA acyltransferase: HADHB; acetyl-CoA acyltransferase 1: ACAA1.
Acetyl-CoA + Acetoacetyl-CoA => (S)-3-Hydroxy-3-methylglutaryl-CoA. (S)-3-Hydroxy-3-methylglutaryl-CoA + CoA <=> Acetyl-CoA + H2O + Acetoacetyl-CoA (R01978, EC 2.3.3.10). Catalysed by hydroxymethylglutaryl-CoA synthase: HMGCS2 (100581170), HMGCS1 (100586012).
[Dihydrolipoyllysine-residue (2-methylpropanoyl)transferase] S-(2-methylpropanoyl)dihydrolipoyllysine => 2-Methylpropanoyl-CoA + Enzyme N6-(dihydrolipoyl)lysine. 2-Methylpropanoyl-CoA + Enzyme N6-(dihydrolipoyl)lysine <=> CoA + [Dihydrolipoyllysine-residue (2-methylpropanoyl)transferase] S-(2-methylpropanoyl)dihydrolipoyllysine (R02662, EC 2.3.1.168). Catalysed by 2-oxoisovalerate dehydrogenase E2 component (dihydrolipoyl transacylase): DBT.
2-Methylpropanoyl-CoA => 2-Methylprop-2-enoyl-CoA. 2-Methylpropanoyl-CoA + Acceptor <=> 2-Methylprop-2-enoyl-CoA + Reduced acceptor (R02661, EC 1.3.8.1, 1.3.8.5, 1.3.8.7, 1.3.99.-). Catalysed by butyryl-CoA dehydrogenase: ACADS; acyl-CoA dehydrogenase: ACADM; short-chain 2-methylacyl-CoA dehydrogenase: ACADSB; isobutyryl-CoA dehydrogenase: ACAD8 (100582582).
2-Methylprop-2-enoyl-CoA => (S)-3-Hydroxyisobutyryl-CoA. 2-Methylprop-2-enoyl-CoA + H2O <=> (S)-3-Hydroxyisobutyryl-CoA (R04224, EC 4.2.1.17). Catalysed by enoyl-CoA hydratase: ECHS1, 115834410; enoyl-CoA hydratase / 3-hydroxyacyl-CoA dehydrogenase / 3,2-trans-enoyl-CoA isomerase: EHHADH; enoyl-CoA hydratase / long-chain 3-hydroxyacyl-CoA dehydrogenase: 100593214, HADHA.
(S)-3-Hydroxyisobutyryl-CoA => (S)-3-Hydroxyisobutyrate. (S)-3-Hydroxyisobutyryl-CoA + H2O <=> CoA + (S)-3-Hydroxyisobutyrate (R05064, EC 3.1.2.4). Catalysed by 3-hydroxyisobutyryl-CoA hydrolase: HIBCH (100593596).
(S)-3-Hydroxyisobutyrate <=> (S)-Methylmalonate semialdehyde. (S)-3-Hydroxyisobutyrate + NAD+ <=> (S)-Methylmalonate semialdehyde + NADH + H+ (R05066, EC 1.1.1.31). Catalysed by 3-hydroxyisobutyrate dehydrogenase: HIBADH (100593017).
(S)-Methylmalonate semialdehyde => Methylmalonate. (S)-Methylmalonate semialdehyde + NAD+ + H2O <=> Methylmalonate + NADH + H+ (R03869, EC 1.2.1.3). Catalysed by aldehyde dehydrogenase (NAD+): ALDH3A2 (100591071), ALDH2 (100601660), ALDH1B1 (105740299), 115833843, 115834355; aldehyde dehydrogenase family 9 member A1: ALDH9A1 (100594899); aldehyde dehydrogenase family 7 member A1: ALDH7A1 (100583462).
Methylmalonate => (R)-Methylmalonyl-CoA. Methylmalonate + CoA + ATP <=> (R)-Methylmalonyl-CoA + AMP + Diphosphate (R03383, EC 6.2.1.-). Catalysed by malonyl-CoA/methylmalonyl-CoA synthetase: ACSF3 (100584583).
(S)-Methylmalonate semialdehyde => Methylmalonate. Methylmalonate + Hydrogen peroxide <=> (S)-Methylmalonate semialdehyde + Oxygen + H2O (R03871, EC 1.2.3.1). Catalysed by aldehyde oxidase: 100583419, AOX1 (100583754).
3-Methylcrotonyl-CoA <=> 3-Hydroxyisovaleryl-CoA. 3-Hydroxyisovaleryl-CoA <=> 3-Methylcrotonyl-CoA + H2O (R04137, EC 4.2.1.17). Catalysed by enoyl-CoA hydratase: ECHS1, 115834410; enoyl-CoA hydratase / 3-hydroxyacyl-CoA dehydrogenase / 3,2-trans-enoyl-CoA isomerase: EHHADH; enoyl-CoA hydratase / long-chain 3-hydroxyacyl-CoA dehydrogenase: 100593214, HADHA.
Acetoacetate <=> Acetoacetyl-CoA. Succinyl-CoA + Acetoacetate <=> Succinate + Acetoacetyl-CoA (R00410, EC 2.8.3.5). Catalysed by 3-oxoacid CoA-transferase: OXCT2 (100606587), OXCT1 (100606944), 115837500.
Acetoacetate => Acetoacetyl-CoA. ATP + Acetoacetate + CoA <=> AMP + Diphosphate + Acetoacetyl-CoA (R01357, EC 6.2.1.16). Catalysed by acetoacetyl-CoA synthetase: AACS (100605723).
L-Valine <=> 3-Methyl-2-oxobutanoic acid. L-Valine + 2-Oxoglutarate <=> 3-Methyl-2-oxobutanoic acid + L-Glutamate (R01214, EC 2.6.1.42). Catalysed by branched-chain amino acid aminotransferase: BCAT1, BCAT2.
(R)-3-Amino-2-methylpropanoate <=> 2-Methyl-3-oxopropanoate. (R)-3-Amino-2-methylpropanoate + Pyruvate <=> 2-Methyl-3-oxopropanoate + L-Alanine (R02050, EC 2.6.1.40). Catalysed by alanine-glyoxylate transaminase / (R)-3-amino-2-methylpropionate-pyruvate transaminase: AGXT2 (100607531).
2-Methyl-3-oxopropanoate => Propanoyl-CoA. 2-Methyl-3-oxopropanoate + CoA + NAD+ <=> Propanoyl-CoA + CO2 + NADH + H+ (R00922, EC 1.2.1.27). Catalysed by malonate-semialdehyde dehydrogenase (acetylating) / methylmalonate-semialdehyde dehydrogenase: ALDH6A1 (100606200).
L-Isoleucine => (S)-3-Methyl-2-oxopentanoic acid. L-Isoleucine + H2O + Oxygen <=> (S)-3-Methyl-2-oxopentanoic acid + Ammonia + Hydrogen peroxide (R02197, EC 1.4.3.2). Catalysed by L-amino-acid oxidase: IL4I1 (100588082).
L-Isoleucine <=> (S)-3-Methyl-2-oxopentanoic acid. L-Isoleucine + 2-Oxoglutarate <=> (S)-3-Methyl-2-oxopentanoic acid + L-Glutamate (R02199, EC 2.6.1.42). Catalysed by branched-chain amino acid aminotransferase: BCAT1, BCAT2.
L-3-Aminoisobutanoate <=> (S)-Methylmalonate semialdehyde. L-3-Aminoisobutanoate + 2-Oxoglutarate <=> (S)-Methylmalonate semialdehyde + L-Glutamate (R04188, EC 2.6.1.22). Catalysed by 4-aminobutyrate aminotransferase / (S)-3-amino-2-methylpropionate transaminase: ABAT (100580850).

Name of this pathway: Valine, leucine and isoleucine degradation - Nomascus leucogenys (northern white-cheeked gibbon)
KEGG pathway nle00280
Class: Metabolism > Amino acid metabolism

Modules complete in this genome
Leucine degradation, leucine => acetoacetate + acetyl-CoA (M00036)
Propanoyl-CoA metabolism, propanoyl-CoA => succinyl-CoA (M00741)
